Clade-specific metabolism > Brassicaceae > glucosinolate biosynthesis > methylthioalkylmalate isomerase heterodimer > small subunit
Anthoceros agrestis, MapMan bin assignment (PLAZA 5.0)

Identifier: 30.1.1.3.2
Parent bin: Clade-specific metabolism > Brassicaceae > glucosinolate biosynthesis > methylthioalkylmalate isomerase heterodimer

Genes assigned to this bin (1):
- AagrBONN_evm.TU.Sc2ySwM_228.3330
